Hexose metabolism in Kitasatospora kifunensis

Class: Carbohydrate metabolism. Proteins placed by automatic annotation (unreviewed entries).

Member: aldose 1-epimerase (EC 5.1.3.3). Genes: FHR34_000839 (A0A7W7QXW9)
  alpha-D-glucose = beta-D-glucose [RHEA:10264]
